Organism: Glacieibacterium frigidum. Proteins placed by automatic annotation (unreviewed entries).

Member: acyl phosphate:glycerol-3-phosphate acyltransferase (EC 2.3.1.275). Genes: plsY (FMM06_16510, A0A552UAK6)
  an acyl phosphate + sn-glycerol 3-phosphate = a 1-acyl-sn-glycero-3-phosphate + phosphate [RHEA:34075]
Member: phosphate acyltransferase (EC 2.3.1.274). Genes: plsX (FMM06_08995, A0A552UJ12)
  a fatty acyl-[ACP] + phosphate = an acyl phosphate + holo-[ACP] [RHEA:42292]

Pathway: phospholipid metabolism (lipid metabolism) in Glacieibacterium frigidum.
